Organism: Dianthus caryophyllus
Source: CarnationCyc enzyme list, placed on PMN pathways by enzyme name (computationally predicted pathway/genome database)

Steps:
1. H2O + adenosine => D-ribofuranose + adenine (EC 3.2.2.7)
   no enzyme is linked to this step in the database
2. adenine + 5-phospho-α-D-ribose 1-diphosphate => AMP + diphosphate (EC 2.4.2.7)
   enzyme: adenine phosphoribosyltransferase, encoded by DCA59922, DCA19213, DCA41663, DCA14061, DCA58662, DCA42649

Genes (6): DCA59922, DCA19213, DCA41663, DCA14061, DCA58662, DCA42649

The pathway described above is: adenine and adenosine salvage II

Identifier: PWY-6605
Synonyms: adenosine nucleosides salvage II
Pathway class: Adenine and Adenosine Salvage
Linked pathways: adenosine -> adenosine nucleotides degradation II
Evidence in the reference record: experimental

Summary (from the reference record of this pathway):
Adenosine nucleotides can be synthesized de novo. In that route AMP (AMP) is synthesized via inosine-5'-phosphate (IMP) and adenylo-succinate, which is converted to AMP by the action of adenylosuccinate lyase (see adenosine nucleotides de novo biosynthesis). Note that the free base adenine or the ribonucleoside adenosine are not produced via the de novo pathway. Many organisms can also recycle adenosine nucleotides by a combination of degradation and salvage pathways. The degradation pathways are responsible for the conversion of the nucleotides to the nucleoside (adenosine) and free base form (adenine), and further degradation to compounds that can be catabolized to basic building blocks (for example, see adenosine nucleotides degradation II). The pathway described here is found in both prokaryotic and eukaryotic organisms. In it the purine nucleoside is first hydrolyzed to ribose and an adenine base by nucleoside hydrolases. The bases are then converted to the mononucleotide form AMP by adenine-guanine phosphoribosyltransferase, which utilizes 5-phospho-α-D-ribose 1-diphosphate. The pathway has been described in both prokaryotes [PMID 4328693, 11027694] and green plants [PMID 861230, 12010467]. Other routes from adenosine to AMP are described in adenine and adenosine salvage I and adenine and adenosine salvage VI.
